Hexose metabolism in Blastocystis hominis

Class: Carbohydrate metabolism. Proteins placed by automatic annotation (unreviewed entries).

Other members. Genes: GSBLH_T00004537001 (D8M9X4)
